16bestgem Saccharina japonica: lipoate biosynthesis and incorporation (yeast)
Organism: Saccharina japonica
4 reactions and 16 genes.

reaction | equation | compartment | EC | gene rule | PMID
RXN-13037: octanoyl:GcvH transferase | an octanoyl-[acp] + [glycine cleavage system lipoyl-carrier protein]-L-lysine -> a [glycine-cleavage complex H protein] N6-octanoyl-L-lysine + a soluble [acyl-carrier protein] + H+ | cytosol | - | (SJ17384) or (SJ19949) or (SJ07132) or (SJ02841) or (SJ07132 and SJ19949) or (SJ11390) | -
RXN-14950 | 2 S-adenosyl-L-methionine + a [glycine-cleavage complex H protein] N6-octanoyl-L-lysine + 2 a sulfurated + 2 a reduced [2Fe-2S] ferredoxin -> a [glycine-cleavage complex H protein] N6-[(R)-lipoyl]-L-lysine + 2 L-methionine + 2 5'-deoxyadenosine + 2 an unsulfurated + 2 an oxidized [2Fe-2S] ferredoxin | cytosol | - | (SJ15507) or (SJ18543) or (SJ16266) or (SJ01037 and SJ01933) or (SJ11692 and SJ04393) or (SJ04313) or (SJ03663) or (SJ12058) or (SJ01037) or (SJ01933) or (SJ03663 and SJ11692 and SJ04393) or (SJ16266 and SJ04313) or (SJ06233) or (SJ07132) | -
RXN-14957 | 2 S-adenosyl-L-methionine + a [pyruvate dehydrogenase E2 protein] N6-octanoyl-L-lysine + 2 a sulfurated + 2 a reduced [2Fe-2S] ferredoxin -> a [pyruvate dehydrogenase E2 protein] N6-lipoyl-L-lysine + 2 L-methionine + 2 5'-deoxyadenosine + 2 an unsulfurated + 2 an oxidized [2Fe-2S] ferredoxin | cytosol | - | (SJ16266) or (SJ04313) or (SJ03663) or (SJ11692 and SJ04393) or (SJ12058) or (SJ18543) or (SJ01037 and SJ01933) or (SJ15507) or (SJ01037) or (SJ01933) or (SJ03663 and SJ11692 and SJ04393) or (SJ16266 and SJ04313) or (SJ06233) or (SJ07132) | -
RXN-14959 | 2 S-adenosyl-L-methionine + a [2-oxoglutarate-dehydrogenase E2 protein] N6-octanoyl-L-lysine + 2 a sulfurated + 2 a reduced [2Fe-2S] ferredoxin -> a [2-oxoglutarate dehydrogenase E2 protein] N6-lipoyl-L-lysine + 2 L-methionine + 2 5'-deoxyadenosine + 2 an unsulfurated + 2 an oxidized [2Fe-2S] ferredoxin | cytosol | - | (SJ16266) or (SJ01037 and SJ01933) or (SJ04313) or (SJ11692 and SJ04393) or (SJ18543) or (SJ03663) or (SJ15507) or (SJ01037) or (SJ01933) or (SJ12058) or (SJ03663 and SJ11692 and SJ04393) or (SJ16266 and SJ04313) or (SJ06233) or (SJ07132) | -